Organism: Eubacterium oxidoreducens. Proteins placed by automatic annotation (unreviewed entries).

Sub-pathway: L-leucine from 3-methyl-2-oxobutanoate
Step 1 of 4: 2-isopropylmalate synthase (EC 2.3.3.13). Genes: leuA (SAMN02910417_00442, A0A1G6AD01)
  3-methyl-2-oxobutanoate + acetyl-CoA + H2O = (2S)-2-isopropylmalate + CoA + H(+) [RHEA:21524]
Step 2 of 4: 3-isopropylmalate dehydratase (EC 4.2.1.33). Genes: leuD (SAMN02910417_00258, A0A1G6A4L5), leuC (SAMN02910417_00259, A0A1G6A4M0), leuC (SAMN02910417_00257, A0A1G6A4P2)
  (2R,3S)-3-isopropylmalate = (2S)-2-isopropylmalate [RHEA:32287]
Step 3 of 4: 3-isopropylmalate dehydrogenase (EC 1.1.1.85). Genes: leuB (SAMN02910417_01005, A0A1G6AXL9)
  (2R,3S)-3-isopropylmalate + NAD(+) = 4-methyl-2-oxopentanoate + CO2 + NADH [RHEA:32271]
Step 4 of 4: branched-chain-amino-acid transaminase (EC 2.6.1.42). Genes: SAMN02910417_01928 (A0A1G6C064)
  L-isoleucine + 2-oxoglutarate = (S)-3-methyl-2-oxopentanoate + L-glutamate [RHEA:24801]
  L-valine + 2-oxoglutarate = 3-methyl-2-oxobutanoate + L-glutamate [RHEA:24813]
  L-leucine + 2-oxoglutarate = 4-methyl-2-oxopentanoate + L-glutamate [RHEA:18321]

Pathway: L-leucine biosynthesis (amino-acid biosynthesis) in Eubacterium oxidoreducens.
